Glutathione metabolism - Superficieibacter sp. HKU1
KEGG pathway supe00480
Organism: Superficieibacter sp. HKU1 (Prokaryotes > Bacteria > Enterobacteria > Superficieibacter)
Projected from a reference pathway through KEGG orthologs, so not all of it need apply to this organism.
Class: Metabolism > Metabolism of other amino acids

Glutathione biosynthesis, glutamate => glutathione (module M00118, complete in this genome)
Step 1: L-Glutamate => gamma-L-Glutamyl-L-cysteine. ATP + L-Glutamate + L-Cysteine <=> ADP + Orthophosphate + gamma-L-Glutamyl-L-cysteine (R00894, EC 6.3.2.2). Catalysed by glutamate---cysteine ligase: gshA (P0H77_16720); glutamate---cysteine ligase / carboxylate-amine ligase: P0H77_06870.
Step 2: gamma-L-Glutamyl-L-cysteine => Glutathione. ATP + gamma-L-Glutamyl-L-cysteine + Glycine <=> ADP + Orthophosphate + Glutathione (R00497, EC 6.3.2.3). Catalysed by glutathione synthase: gshB (P0H77_18005).

Further reactions
5-Oxoproline => L-Glutamate. ATP + 5-Oxoproline + 2 H2O <=> ADP + Orthophosphate + L-Glutamate (R00251, EC 3.5.2.9). Catalysed by 5-oxoprolinase (ATP-hydrolysing) subunit A: pxpA (P0H77_07615); 5-oxoprolinase (ATP-hydrolysing) subunit B: pxpB (P0H77_07605); 5-oxoprolinase (ATP-hydrolysing) subunit C: P0H77_07610.
NADPH + Glutathione disulfide => NADP+ + Glutathione. 2 Glutathione + NADP+ <=> Glutathione disulfide + NADPH + H+ (R00115, EC 1.8.1.7). Catalysed by glutathione reductase (NADPH): gorA (P0H77_01420).
Glutathione => Glutathione disulfide. Hydrogen peroxide + 2 Glutathione <=> Glutathione disulfide + 2 H2O (R00274, EC 1.11.1.9). Catalysed by glutathione peroxidase: P0H77_11965.
Glutathione => Cys-Gly + L-Glutamate. Glutathione + H2O <=> Cys-Gly + L-Glutamate (R00494, EC 3.4.19.13). Catalysed by gamma-glutamyltranspeptidase / glutathione hydrolase: ggt (P0H77_01760), P0H77_05515.
Cys-Gly => Glycine + L-Cysteine. Cys-Gly + H2O <=> L-Cysteine + Glycine (R00899, EC 3.4.11.1, 3.4.11.2, 3.4.11.23, 3.4.13.-). Catalysed by leucyl aminopeptidase: pepA (P0H77_03205); aminopeptidase N: pepN (P0H77_08770); dipeptidase D: pepD (P0H77_05560); PepB aminopeptidase: pepB (P0H77_15835).
Glutathione + L-Amino acid => (5-L-Glutamyl)-L-amino acid + Cys-Gly. Glutathione + L-Amino acid <=> Cys-Gly + (5-L-Glutamyl)-L-amino acid (R01262, EC 2.3.2.2). Catalysed by gamma-glutamyltranspeptidase / glutathione hydrolase: ggt, P0H77_05515.
Spermidine + Glutathione => Glutathionylspermidine. ATP + Glutathione + Spermidine <=> ADP + Orthophosphate + Glutathionylspermidine (R01917, EC 6.3.1.8). Catalysed by glutathionylspermidine amidase/synthetase: gss (P0H77_18875).
Glutathionylspermidine => Spermidine + Glutathione. Glutathionylspermidine + H2O <=> Glutathione + Spermidine (R01918, EC 3.5.1.78). Catalysed by glutathionylspermidine amidase/synthetase: gss.
RX + Glutathione => R-S-Glutathione. RX + Glutathione <=> Halide + R-S-Glutathione (R03522, EC 2.5.1.18). Catalysed by glutathione S-transferase: P0H77_08310, gstA (P0H77_11690), P0H77_21050.
R-S-Glutathione => R-S-Cysteinylglycine + L-Glutamate. R-S-Glutathione + H2O <=> R-S-Cysteinylglycine + L-Glutamate (R03916, EC 2.3.2.2). Catalysed by gamma-glutamyltranspeptidase / glutathione hydrolase: ggt, P0H77_05515.
R-S-Cysteinylglycine => S-Substituted L-cysteine + Glycine. R-S-Cysteinylglycine + H2O <=> S-Substituted L-cysteine + Glycine (R04951, EC 3.4.11.1, 3.4.11.2, 3.4.11.23, 3.4.13.-). Catalysed by leucyl aminopeptidase: pepA; aminopeptidase N: pepN; dipeptidase D: pepD; PepB aminopeptidase: pepB.
Glutathione <=> Cys-Gly + 5-Oxoproline (R11861, EC 4.3.2.7). Catalysed by glutathione-specific gamma-glutamylcyclotransferase: P0H77_12250.
NADP+ => NADPH. Isocitrate + NADP+ <=> 2-Oxoglutarate + CO2 + NADPH + H+ (R00267, EC 1.1.1.42). Catalysed by isocitrate dehydrogenase: icd (P0H77_09670).
NADP+ => NADPH. 6-Phospho-D-gluconate + NADP+ <=> D-Ribulose 5-phosphate + CO2 + NADPH + H+ (R01528, EC 1.1.1.44). Catalysed by 6-phosphogluconate dehydrogenase: gndA (P0H77_13770).
NADP+ => NADPH. beta-D-Glucose 6-phosphate + NADP+ <=> D-Glucono-1,5-lactone 6-phosphate + NADPH + H+ (R02736, EC 1.1.1.363, 1.1.1.49). Catalysed by glucose-6-phosphate 1-dehydrogenase: zwf (P0H77_12865).
L-Ornithine => Putrescine. L-Ornithine <=> Putrescine + CO2 (R00670, EC 4.1.1.17). Catalysed by ornithine decarboxylase: speF (P0H77_07540), P0H77_18135.
Putrescine => Spermidine. S-Adenosylmethioninamine + Putrescine <=> 5'-Methylthioadenosine + Spermidine (R01920, EC 2.5.1.16). Catalysed by spermidine synthase: speE (P0H77_04795).
Cadaverine => Aminopropylcadaverine. S-Adenosylmethioninamine + Cadaverine <=> 5'-Methylthioadenosine + Aminopropylcadaverine (R08359, EC 2.5.1.16). Catalysed by spermidine synthase: speE.

Modules complete in this genome
Glutathione biosynthesis, glutamate => glutathione (M00118)
